Pathway: Exopolysaccharide biosynthesis - Aerococcus sanguinicola
KEGG pathway asan00543
Organism: Aerococcus sanguinicola (Prokaryotes > Bacteria > Bacilli > Aerococcus)
Projected from a reference pathway through KEGG orthologs, so not all of it need apply to this organism.
Class: Metabolism > Glycan biosynthesis and metabolism

[Genes]
- AWM72_07685: serine acetyltransferase [K00640; EC 2.3.1.30]
